1-deoxy-D-xylulose 5-phosphate biosynthesis in Acetobacter lovaniensis

Class: Metabolic intermediate biosynthesis. Proteins placed by automatic annotation (unreviewed entries).

Other members. Genes: HNR55_003456 (A0A841QKM1)
